A KEGG organism pathway
Organism: Celeribacter indicus (Prokaryotes > Bacteria > Alphaproteobacteria > Celeribacter)
Projected from a reference pathway through KEGG orthologs, so not all of it need apply to this organism.

[Interactions and regulation (reference wiring, genes placed by orthology)]
P73_0435 [prtC]/P73_0010 [prtC] inhibits LL-37.
P73_3060 [acrA]/P73_1114 [acrA] binds P73_3061 [acrB]/P73_1115 [acrB].
The complex of P73_3060 [acrA]/P73_1114 [acrA] + P73_3061 [acrB]/P73_1115 [acrB] binds P73_1259 [tolC].
P73_2612 [lpxA] activates KDO2-lipid A.

[Genes]
P73_0435: putative Ig domain-containing protein,putative calcium-binding protein [K01406; EC 3.4.24.40]
P73_0010: hemolysin-type calcium-binding protein [K01406; EC 3.4.24.40]
P73_2906: N-acetylmuramoyl-L-alanine amidase [K01448; EC 3.5.1.28]
P73_3501: protease Do [K04771; EC 3.4.21.107]
P73_3060: RND family efflux transporter MFP subunit [K03585]
P73_1114: protein secretion protein [K03585]
P73_3061: hydrophobe/amphiphile efflux-1 (HAE1) family protein [K18138]
P73_1115: hydrophobe/amphiphile efflux-1 (HAE1) family transporter [K18138]
P73_1259: TolC family type I secretion outer membrane protein [K12340]
P73_2612: UDP-N-acetylglucosamine acyltransferase [K00677; EC 2.3.1.129]
P73_1733: hypothetical protein [K14205; EC 2.3.2.3]

Name of this pathway: Cationic antimicrobial peptide (CAMP) resistance - Celeribacter indicus
KEGG pathway cid01503
Class: Human Diseases > Drug resistance: antimicrobial
